Cell cycle organisation > mitosis and meiosis > sister chromatid separation > cohesin loading > SCC2-SCC4 adherin complex
Calamus simplicifolius, MapMan bin assignment (PLAZA 5.0)

Identifier: 13.3.4.2.1
Parent bin: Cell cycle organisation > mitosis and meiosis > sister chromatid separation > cohesin loading
Child terms with annotated genes: Cell cycle organisation > mitosis and meiosis > sister chromatid separation > cohesin loading > SCC2-SCC4 adherin complex > adherin (SCC2) (1); Cell cycle organisation > mitosis and meiosis > sister chromatid separation > cohesin loading > SCC2-SCC4 adherin complex > adherin (SCC4) (1)

Cell cycle organisation > mitosis and meiosis > sister chromatid separation > cohesin loading > SCC2-SCC4 adherin complex > adherin (SCC2) (1):
CALSI_Maker00013263

Cell cycle organisation > mitosis and meiosis > sister chromatid separation > cohesin loading > SCC2-SCC4 adherin complex > adherin (SCC4) (1):
CALSI_Maker00015279
